Organism: Qipengyuania nanhaisediminis. Proteins placed by automatic annotation (unreviewed entries).

Sub-pathway: protoheme from protoporphyrin-IX
Step 1 of 1: protoporphyrin ferrochelatase (EC 4.98.1.1); coproporphyrin ferrochelatase (EC 4.99.1.9). Genes: hemH (SAMN04488060_0125, A0A1I5KES8)
  heme b + 2 H(+) = protoporphyrin IX + Fe(2+) [RHEA:22584]
  Fe-coproporphyrin III + 2 H(+) = coproporphyrin III + Fe(2+) [RHEA:49572]

Pathway: protoheme biosynthesis (porphyrin-containing compound metabolism) in Qipengyuania nanhaisediminis.
